A KEGG organism pathway
Organism: Algihabitans albus (Prokaryotes > Bacteria > Alphaproteobacteria > Algihabitans)
Derived from the reference map by orthology, which does not show that the pathway is active here.
Only part of this genome's gene assignments is listed here.

[Reactions]
  Salicylate => 2,5-Dihydroxybenzoate. Salicylate + NADH + Oxygen + H+ <=> 2,5-Dihydroxybenzoate + NAD+ + H2O (R07709, EC 1.14.13.172). Catalysed by salicylate 5-hydroxylase large subunit: ABWI00_09340; salicylate 5-hydroxylase small subunit: ABWI00_09345.
  Salicylate => 2,5-Dihydroxybenzoate. Salicylate + NADPH + Oxygen + H+ <=> 2,5-Dihydroxybenzoate + NADP+ + H2O (R07710, EC 1.14.13.172). Catalysed by salicylate 5-hydroxylase large subunit: ABWI00_09340; salicylate 5-hydroxylase small subunit: ABWI00_09345.
  1-Hydroxymethylnaphthalene => 1-Naphthaldehyde. 1-Hydroxymethylnaphthalene + NAD+ <=> 1-Naphthaldehyde + NADH + H+ (R06917, EC 1.1.1.1). Catalysed by S-(hydroxymethyl)glutathione dehydrogenase / alcohol dehydrogenase: ABWI00_08885; alcohol dehydrogenase: ABWI00_02970.
  (2-Naphthyl)methanol => 2-Naphthaldehyde. (2-Naphthyl)methanol + NAD+ <=> 2-Naphthaldehyde + NADH + H+ (R06927, EC 1.1.1.1). Catalysed by S-(hydroxymethyl)glutathione dehydrogenase / alcohol dehydrogenase: ABWI00_08885; alcohol dehydrogenase: ABWI00_02970.

Name of this pathway: Naphthalene degradation - Algihabitans albus
KEGG pathway aalu00626
Class: Metabolism > Xenobiotics biodegradation and metabolism
